Starch and sucrose metabolism - Enterobacter pasteurii
KEGG pathway ept00500
Organism: Enterobacter pasteurii (Prokaryotes > Bacteria > Enterobacteria > Enterobacter)
Derived from the reference map by orthology, which does not show that the pathway is active here.
Class: Metabolism > Carbohydrate metabolism

[Trehalose biosynthesis, D-glucose-1P => trehalose (module M00565, complete in this genome)]
1. D-Glucose 1-phosphate => ADP-glucose. ATP + D-Glucose 1-phosphate <=> Diphosphate + ADP-glucose (R00948, EC 2.7.7.27). Catalysed by glucose-1-phosphate adenylyltransferase: glgC (HWQ17_14915).
2. ADP-glucose => Amylose. ADP-glucose + Amylose <=> ADP + Amylose (R02421, EC 2.4.1.21). Catalysed by starch synthase: glgA (HWQ17_14920).
3. Amylose <=> Starch (R02110, EC 2.4.1.18). Catalysed by 1,4-alpha-glucan branching enzyme: glgB (HWQ17_14905).
4. Starch => Maltodextrin. Starch + n H2O <=> (n+1) Maltodextrin (R11261, EC 3.2.1.68). Catalysed by isoamylase: glgX (HWQ17_01670).
5. Maltodextrin <=> 1-alpha-D-[(1->4)-alpha-D-Glucosyl](n-1)-alpha-D-glucopyranoside (R01824, EC 5.4.99.15). Catalysed by (1->4)-alpha-D-glucan 1-alpha-D-glucosylmutase: treY (HWQ17_01665).
6. 1-alpha-D-[(1->4)-alpha-D-Glucosyl](n-1)-alpha-D-glucopyranoside => alpha,alpha-Trehalose. 1-alpha-D-[(1->4)-alpha-D-Glucosyl](n-1)-alpha-D-glucopyranoside + H2O <=> alpha,alpha-Trehalose + Maltodextrin (R11256, EC 3.2.1.141). Catalysed by maltooligosyltrehalose trehalohydrolase: treZ (HWQ17_01660).

[Glycogen degradation, glycogen => glucose-6P (module M00855, complete in this genome)]
1. Starch => D-Glucose 1-phosphate. Starch + Orthophosphate <=> Amylose + D-Glucose 1-phosphate (R02111, EC 2.4.1.1). Catalysed by glycogen phosphorylase: glgP (HWQ17_14925), malP (HWQ17_14955); 4-alpha-glucanotransferase: malQ (HWQ17_14960); glycogen debranching enzyme: glgX (HWQ17_14910).
2. D-Glucose 1-phosphate <=> D-Glucose 6-phosphate (R08639, EC 5.4.2.2). Catalysed by phosphoglucomutase: pgm (HWQ17_06350).

[Further reactions]
  D-Glucose 1-phosphate => UDP-glucose. UTP + D-Glucose 1-phosphate <=> Diphosphate + UDP-glucose (R00289, EC 2.7.7.9). Catalysed by UTP--glucose-1-phosphate uridylyltransferase: galU (HWQ17_00450), galF (HWQ17_21290).
  D-Glucose => D-Glucose 6-phosphate. ATP + D-Glucose <=> ADP + D-Glucose 6-phosphate (R00299, EC 2.7.1.2). Catalysed by glucokinase: glk (HWQ17_20055).
  alpha,alpha-Trehalose => D-Glucose. alpha,alpha-Trehalose + H2O <=> 2 D-Glucose (R00010, EC 3.2.1.28). Catalysed by alpha,alpha-trehalase: treF (HWQ17_14530), HWQ17_22620.
  beta-D-Glucose 1-phosphate <=> D-Glucose 6-phosphate (R11310, EC 5.4.2.6). Catalysed by beta-phosphoglucomutase: pgmB (HWQ17_00890).
  D-Glucose 6-phosphate <=> D-Fructose 6-phosphate (R00771, EC 5.3.1.9). Catalysed by glucose-6-phosphate isomerase: pgi (HWQ17_11665).
  UDP-glucose + D-Glucose 6-phosphate => alpha,alpha'-Trehalose 6-phosphate. UDP-glucose + alpha-D-Glucose 6-phosphate <=> UDP + alpha,alpha'-Trehalose 6-phosphate (R02737, EC 2.4.1.15). Catalysed by trehalose 6-phosphate synthase: otsA (HWQ17_22060).
  alpha,alpha'-Trehalose 6-phosphate => D-Glucose + D-Glucose 6-phosphate. H2O + alpha,alpha'-Trehalose 6-phosphate <=> D-Glucose + D-Glucose 6-phosphate (R00837, EC 3.2.1.122, 3.2.1.93). Catalysed by trehalose-6-phosphate hydrolase: treC (HWQ17_10030); maltose-6'-phosphate glucosidase: HWQ17_19455.
  alpha,alpha'-Trehalose 6-phosphate => alpha,alpha-Trehalose. alpha,alpha'-Trehalose 6-phosphate + H2O <=> alpha,alpha-Trehalose + Orthophosphate (R02778, EC 3.1.3.12). Catalysed by trehalose 6-phosphate phosphatase: otsB (HWQ17_22055).
  alpha,alpha-Trehalose => alpha,alpha'-Trehalose 6-phosphate. alpha,alpha-Trehalose + Protein N(pi)-phospho-L-histidine <=> alpha,alpha'-Trehalose 6-phosphate + Protein histidine (R02780, EC 2.7.1.201). Catalysed by sugar PTS system EIIA component: crr (HWQ17_19925); trehalose PTS system EIIBC or EIIBCA component: treB (HWQ17_10025).
  Cellobiose => D-Glucose. Cellobiose + H2O <=> 2 D-Glucose (R00306, EC 3.2.1.21). Catalysed by beta-glucosidase: bglX (HWQ17_20910).
  Cellobiose => 6-Phospho-beta-D-glucosyl-(1,4)-D-glucose. Protein N(pi)-phospho-L-histidine + Cellobiose <=> Protein histidine + 6-Phospho-beta-D-glucosyl-(1,4)-D-glucose (R11172, EC 2.7.1.205). Catalysed by cellobiose PTS system EIIA component: chbA (HWQ17_03685), HWQ17_11835, HWQ17_13095; cellobiose PTS system EIIB component: chbB (HWQ17_03695), HWQ17_11830, HWQ17_13080; cellobiose PTS system EIIC component: chbC (HWQ17_03690), HWQ17_05675, HWQ17_09475, HWQ17_13085, HWQ17_17870, celB (HWQ17_19735).
  6-Phospho-beta-D-glucosyl-(1,4)-D-glucose => D-Glucose 6-phosphate + D-Glucose. 6-Phospho-beta-D-glucosyl-(1,4)-D-glucose + H2O <=> D-Glucose + D-Glucose 6-phosphate (R00839, EC 3.2.1.86). Catalysed by 6-phospho-beta-glucosidase: HWQ17_03675; 6-phospho-beta-glucosidase: HWQ17_05680, HWQ17_13090, HWQ17_17580, HWQ17_17875, HWQ17_18460, HWQ17_19705, HWQ17_23245, HWQ17_23405, HWQ17_23430.
  Cellodextrin => Cellobiose + D-Glucose. Cellodextrin + (n-2) H2O <=> (n-2) D-Glucose + Cellobiose (R02887, EC 3.2.1.21). Catalysed by beta-glucosidase: bglX.
  Starch <=> Dextrin + Maltose (R02112, EC 3.2.1.1). Catalysed by alpha-amylase: HWQ17_14290, amyA (HWQ17_21790); maltose alpha-D-glucosyltransferase / alpha-amylase: HWQ17_17730.
  Maltose => D-Glucose. Maltose + H2O <=> 2 D-Glucose (R00028, EC 3.2.1.20). Catalysed by alpha-glucosidase: HWQ17_05655, malZ (HWQ17_07790).
  Maltose <=> alpha,alpha-Trehalose (R01557, EC 5.4.99.16). Catalysed by maltose alpha-D-glucosyltransferase / alpha-amylase: HWQ17_17730.
  Maltose => Maltose 6'-phosphate. Protein N(pi)-phospho-L-histidine + Maltose <=> Protein histidine + Maltose 6'-phosphate (R04111, EC 2.7.1.208). Catalysed by sugar PTS system EIIA component: crr; maltose/glucose PTS system EIICB component: HWQ17_03020, HWQ17_18155, HWQ17_19460.
  Maltose 6'-phosphate => D-Glucose + D-Glucose 6-phosphate. H2O + Maltose 6'-phosphate <=> D-Glucose + D-Glucose 6-phosphate (R00838, EC 3.2.1.122). Catalysed by maltose-6'-phosphate glucosidase: HWQ17_19455.
  Maltose => D-Glucose + Amylose. Amylose + n D-Glucose <=> n Maltose (R05196, EC 2.4.1.25). Catalysed by 4-alpha-glucanotransferase: malQ.
  Maltodextrin => Maltose. Maltodextrin + H2O <=> Maltose (R11262, EC 3.2.1.1). Catalysed by alpha-amylase: HWQ17_14290, amyA; maltose alpha-D-glucosyltransferase / alpha-amylase: HWQ17_17730.
  Sucrose => D-Glucose + D-Fructose. Sucrose + H2O <=> D-Fructose + D-Glucose (R00801, EC 3.2.1.20, 3.2.1.26). Catalysed by alpha-glucosidase: HWQ17_05655, malZ; beta-fructofuranosidase: HWQ17_01600.
  D-Fructose => D-Fructose 6-phosphate. ATP + D-Fructose <=> ADP + D-Fructose 6-phosphate (R00760, EC 2.7.1.4). Catalysed by fructokinase: HWQ17_01585, mak (HWQ17_07825).
  Sucrose => Sucrose 6-phosphate. Sucrose + Protein N(pi)-phospho-L-histidine <=> Sucrose 6-phosphate + Protein histidine (R00811, EC 2.7.1.211). Catalysed by sucrose PTS system EIIBCA or EIIBC component: HWQ17_01595, HWQ17_19305.
  Sucrose 6-phosphate => D-Fructose + D-Glucose 6-phosphate. Sucrose 6-phosphate + H2O <=> D-Fructose + D-Glucose 6-phosphate (R03921, EC 3.2.1.26). Catalysed by beta-fructofuranosidase: HWQ17_01600.
  UDP-glucose => Cellulose. UDP-glucose + Cellulose <=> UDP + Cellulose (R02889, EC 2.4.1.12). Catalysed by cellulose synthase (UDP-forming): bcsA (HWQ17_14440).
  beta-D-Glucoside => D-Glucose. beta-D-Glucoside + H2O <=> D-Glucose + ROH (R03527, EC 3.2.1.21). Catalysed by beta-glucosidase: bglX.

[Modules complete in this genome]
  Trehalose biosynthesis, D-glucose-1P => trehalose (M00565)
  Glycogen degradation, glycogen => glucose-6P (M00855)
  Glycogen biosynthesis, glucose-1P => glycogen/starch (M00854)
